One subsystem of AGORA2 Sediminibacterium salmoneum NBRC 103935, a genome-scale metabolic model of Sediminibacterium salmoneum NBRC 103935, version 2.01: 4 reactions and 2 genes.

1. Propanoate:CoA ligase (AMP-forming) irreversible
   ATP + H+ + Propionate -> Propinol adenylate + Diphosphate  (cytosol)
   Genes: P767_RS0111470

2. Propinol Adenylate:Coa Ligase (AMP-Forming) Ec:6.2.1.17 Ec:6.2.1.1
   Propinol adenylate + CoA <-> AMP + H+ + Propanoyl-CoA  (cytosol)
   Genes: P767_RS0111470
   MetaNetX MNXR5630

3. Isocitrate:NADP+ Oxidoreductase (Decarboxylating) Ec:1.1.1.42
   Isocitrate + NADP+ <-> oxalatosuccinate(3-) + H+ + NADPH  (cytosol)
   Genes: P767_RS0103990
   KEGG R01899; MetaNetX MNXR105340

4. Oxalosuccinate:NADP+ Oxidoreductase (Decarboxylating) Ec:1.1.1.42
   oxalatosuccinate(3-) + H+ -> 2-Oxoglutarate + CO2  (cytosol)
   Genes: P767_RS0103990
   KEGG R00268; MetaNetX MNXR105305

Subsystem: Unassigned